Pathway: Nucleotide excision repair - Numenius arquata (Eurasian curlew)
KEGG pathway narq03420
Organism: Numenius arquata (Eurasian curlew) (Eukaryotes > Animals > Birds > other Neoaves)
The steps and any description are KEGG's general ones. This genome's genes are matched to them by orthology.
Only part of this genome's gene assignments is listed here.
Class: Genetic Information Processing > Replication and repair

[Genes]
- CDK7 (141477039): cyclin-dependent kinase 7 [K02202; EC 2.7.11.22, 2.7.11.23]
- POLE (141472685): DNA polymerase epsilon subunit 1 [K02324; EC 2.7.7.7]
- POLE2 (141465575): DNA polymerase epsilon subunit 2 [K02325; EC 2.7.7.7]
- POLE3 (141473620): DNA polymerase epsilon subunit 3 [K02326; EC 2.7.7.7]
- POLR2L (141465757): DNA-directed RNA polymerases I, II, and III subunit RPABC5 [K03007]
- POLR2J (141473125): DNA-directed RNA polymerase II subunit RPB11 [K03008]
- POLR2K (141462921): DNA-directed RNA polymerases I, II, and III subunit RPABC4 [K03009]
- POLR2B (141464818): DNA-directed RNA polymerase II subunit RPB2 [K03010; EC 2.7.7.6]
- POLR2C (141467516): DNA-directed RNA polymerase II subunit RPB3 [K03011]
- POLR2D (141468580): DNA-directed RNA polymerase II subunit RPB4 [K03012]
- POLR2E (141475380): DNA-directed RNA polymerases I, II, and III subunit RPABC1 [K03013]
- POLR2F (141479601): DNA-directed RNA polymerases I, II, and III subunit RPABC2 [K03014]
- POLR2H (141468417): DNA-directed RNA polymerases I, II, and III subunit RPABC3 [K03016]
- GTF2H1 (141465702): transcription initiation factor TFIIH subunit 1 [K03141]
- 141476909: transcription initiation factor TFIIH subunit 2 [K03142]
- POLD3 (141465482): DNA polymerase delta subunit 3 [K03504]
- POLE4 (141475471): DNA polymerase epsilon subunit 4 [K03506; EC 2.7.7.7]
- RBX1 (141479518): E3 ubiquitin-protein ligase RBX1 [K03868; EC 2.3.2.32]
- PCNA (141475732): proliferating cell nuclear antigen [K04802]
- RPA1 (141473417): replication factor A1 [K07466]
- DDB2 (141466199): DNA damage-binding protein 2 [K10140]
- CUL4B (141465115): cullin 4 [K10609]
- CUL4A (141472760): cullin 4 [K10609]
- DDB1 (141465653): DNA damage-binding protein 1 [K10610]
- RPA3 (141466701): replication factor A3 [K10740]
- RFC1 (141469637): replication factor C subunit 1 [K10754]
- RFC4 (141468430): replication factor C subunit 2/4 [K10755]
- RFC2 (141473266): replication factor C subunit 2/4 [K10755]
- RFC3 (141469345): replication factor C subunit 3/5 [K10756]
- RFC5 (141472447): replication factor C subunit 3/5 [K10756]
- RAD23B (141477011): UV excision repair protein RAD23 [K10839]
- RAD23A (141478929): UV excision repair protein RAD23 [K10839]
- ERCC6 (141469068): DNA excision repair protein ERCC-6 [K10841]
- ERCC3 (141462877): DNA excision repair protein ERCC-3 [K10843; EC 5.6.2.4]
- GTF2H5 (141479070): TFIIH basal transcription factor complex TTD-A subunit [K10845]
- XPA (141477322): DNA-repair protein complementing XP-A cells [K10847]
- ERCC4 (141471899): DNA excision repair protein ERCC-4 [K10848; EC 3.1.-.-]
- UVSSA (141464404): UV-stimulated scaffold protein A [K23720]
